MapMan bin: Nutrient uptake > nitrogen assimilation > nitrate uptake system > signalling factor (NRG2)
Species: Panicum hallii
Database: MapMan bin assignment (PLAZA 5.0)
Identifier: 25.1.2.2
Parent bin: Nutrient uptake > nitrogen assimilation > nitrate uptake system

Genes assigned to this bin (1):
- Pahal.9G383100
